ADP-L-glycero-beta-D-manno-heptose biosynthesis in Chlorobaculum parvum NCIB 8327

Class: Nucleotide-sugar biosynthesis. Proteins placed by automatic annotation (unreviewed entries).

Sub-pathway: ADP-L-glycero-beta-D-manno-heptose from D-glycero-beta-D-manno-heptose 7-phosphate
Step 4 of 4: ADP-glyceromanno-heptose 6-epimerase (EC 5.1.3.20). Genes: hldD (Cpar_1263, B3QP13)
  ADP-D-glycero-beta-D-manno-heptose = ADP-L-glycero-beta-D-manno-heptose [RHEA:17577]
